7,8-dihydroneopterin triphosphate biosynthesis in Imhoffiella purpurea

Class: Cofactor biosynthesis. Proteins placed by automatic annotation (unreviewed entries).

Sub-pathway: 7,8-dihydroneopterin triphosphate from GTP
Step 1 of 1: GTP cyclohydrolase I (EC 3.5.4.16). Genes: folE2 (D779_3800, W9V272), folE (D779_0391, W9V9W6)
  GTP + H2O = 7,8-dihydroneopterin 3'-triphosphate + formate + H(+) [RHEA:17473]
